Alternate Carbon Metabolism in Joostella marina DSM 19592
Subsystem of EMBL GEMs Joostella marina DSM 19592, a genome-scale metabolic model of Joostella marina DSM 19592. It holds 84 reactions and 67 genes.
The model file names no subsystems; reactions are grouped by the subsystem or pathway that their identifiers have in BiGG, VMH, KEGG or MetaCyc, so a group may be only a fragment of its pathway.

reaction | equation | compartment | EC | gene rule | PMID
5-dehydro-D-gluconate reductase | 5-Dehydro-D-gluconate + H+ + Nicotinamide adenine dinucleotide phosphate - reduced ⇌ D-Gluconate + Nicotinamide adenine dinucleotide phosphate | cytosol | 1.1.1.69 | WP_008611265.1 | -
Gluconokinase | ATP + D-Gluconate → 6-Phospho-D-gluconate + ADP + H+ | cytosol | 2.7.1.12 | WP_008615039.1 | -
Arabinose-5-phosphate isomerase | D-Ribulose 5-phosphate ⇌ D-Arabinose 5-phosphate | cytosol | 5.3.1.13 | WP_008612862.1 | -
N-acetylmuramate 6-phosphate hydrolase | N-acetylmuramate 6-phosphate + H2O → N-Acetyl-D-glucosamine 6-phosphate + D-Lactate | cytosol | 4.2.1.126 | WP_008614097.1 | -
N-acetylglucosamine-6-phosphate deacetylase | N-Acetyl-D-glucosamine 6-phosphate + H2O → Acetate + D-Glucosamine 6-phosphate | cytosol | 3.5.1.25 | WP_008612495.1 | -
Glucosamine-6-phosphate deaminase | D-Glucosamine 6-phosphate + H2O → D-Fructose 6-phosphate + Ammonium | cytosol | 3.5.99.6 | WP_008613119.1 or WP_008615446.1 | -
D-fructose 6-phosphate phosphatase | D-Fructose 6-phosphate + H2O → D-Fructose + Phosphate | cytosol | - | WP_008613028.1 | -
Hexokinase (D-fructose:ATP) | ATP + D-Fructose → ADP + D-Fructose 6-phosphate + H+ | cytosol | 2.7.1.4 | WP_008611169.1 or WP_008616386.1 | -
Mannose-6-phosphate isomerase | D-Mannose 6-phosphate ⇌ D-Fructose 6-phosphate | cytosol | 5.3.1.8 | WP_008612943.1 or WP_008613491.1 | -
Xylose isomerase | D-Glucose ⇌ D-Fructose | cytosol | 5.3.1.5 | WP_008613866.1 | -
Alcohol dehydrogenase (glycerol) | D-Glyceraldehyde + H+ + Nicotinamide adenine dinucleotide - reduced ⇌ Glycerol + Nicotinamide adenine dinucleotide | cytosol | 1.1.1.72 | - | -
Aldehyde dehydrogenase (acetaldehyde, NAD) | Acetaldehyde + H2O + Nicotinamide adenine dinucleotide → Acetate + 2 H+ + Nicotinamide adenine dinucleotide - reduced | cytosol | 1.2.1.5 | WP_008610597.1 or WP_008611456.1 or WP_008611753.1 or WP_008614768.1 or WP_008614792.1 | -
Aldehyde dehydrogenase (acetaldehyde, NADP) | Acetaldehyde + H2O + Nicotinamide adenine dinucleotide phosphate → Acetate + 2 H+ + Nicotinamide adenine dinucleotide phosphate - reduced | cytosol | 1.2.1.5 | WP_008610597.1 | -
Aldehyde dehydrogenase (propanal, NADP) | H2O + Nicotinamide adenine dinucleotide phosphate + Propanal → 2 H+ + Nicotinamide adenine dinucleotide phosphate - reduced + Propionate (n-C3:0) | cytosol | - | WP_008610597.1 | -
Acetate-CoA ligase (ADP-forming) | ATP + Coenzyme A + Propionate (n-C3:0) → ADP + Phosphate + Propanoyl-CoA | cytosol | 6.2.1.13 | WP_008614079.1 | -
2-methylcitrate synthase | H2O + Oxaloacetate + Propanoyl-CoA → 2-Methylcitrate + Coenzyme A + H+ | cytosol | 2.3.3.5 | - | -
2-methylcitrate dehydratase | 2-Methylcitrate → Cis-2-Methylaconitate + H2O | cytosol | 4.2.1.79 | - | -
2-methylisocitrate dehydratase | Cis-2-Methylaconitate + H2O ⇌ Methylisocitrate | cytosol | 4.2.1.99 | WP_008614868.1 | -
Methylisocitrate lyase | Methylisocitrate ⇌ Pyruvate + Succinate | cytosol | 4.1.3.30 | - | -
3-oxoacid CoA-transferase (Succinyl-CoA: 3-methylbutanoate) | Succinyl-CoA + 3-Methylbutanoic acid ⇌ Succinate + Isovaleryl-CoA | cytosol | - | - | -
4-methyl-2-oxopentaoate dehydrogenase (ferredoxin) | 4-Methyl-2-oxopentanoate + Coenzyme A + Ferredoxin (oxidized form 4:2) ⇌ CO2 + H+ + Isovaleryl-CoA + Ferredoxin (reduced form 4:2) | cytosol | - | - | -
Pyruvate synthase | 2-Oxobutanoate + Coenzyme A + Ferredoxin (oxidized form 4:2) ⇌ CO2 + H+ + Propanoyl-CoA + Ferredoxin (reduced form 4:2) | cytosol | - | - | -
3-methyl-2-oxobutanoate dehydrogenase (ferredoxin) | 3-Methyl-2-oxobutanoate + Coenzyme A + Ferredoxin (oxidized form 4:2) ⇌ CO2 + H+ + Isobutyryl-CoA + Ferredoxin (reduced form 4:2) | cytosol | - | - | -
3-methyl-2-oxopentanoate dehydrogenase (ferredoxin) | (S)-3-Methyl-2-oxopentanoate + Coenzyme A + Ferredoxin (oxidized form 4:2) ⇌ CO2 + H+ + 2-Methylbutanoyl-CoA + Ferredoxin (reduced form 4:2) | cytosol | - | - | -
Phosphate acetyltransferase | Phosphate + Propanoyl-CoA → Coenzyme A + Propanoyl phosphate | cytosol | 2.3.1.8 | WP_008614644.1 | -
Propionate kinase | ADP + Propanoyl phosphate ⇌ ATP + Propionate (n-C3:0) | cytosol | 2.7.2.15 | WP_008614645.1 | -
Allantoate amidohydrolase | Allantoate + 2 H+ + 2 H2O → CO2 + 2 Ammonium + (-)-Ureidoglycolate | cytosol | 3.5.3.9 | - | -
Altronate hydrolase | D-Altronate → 2-Dehydro-3-deoxy-D-gluconate + H2O | cytosol | 4.2.1.7 | WP_008616152.1 | -
2-dehydro-3-deoxygluconokinase | 2-Dehydro-3-deoxy-D-gluconate + ATP → 2-Dehydro-3-deoxy-D-gluconate 6-phosphate + ADP + H+ | cytosol | 2.7.1.45 | WP_040880293.1 | -
L-fucose isomerase | D Arabinose ⇌ D-Ribulose | cytosol | 5.3.1.3 | WP_008612079.1 | -
L-arabinose isomerase | L-Arabinose ⇌ L-Ribulose | cytosol | 5.3.1.4 | WP_008613241.1 | -
L-ribulokinase (L-ribulose) | ATP + L-Ribulose → ADP + H+ + L-Ribulose 5-phosphate | cytosol | 2.7.1.16 | WP_008613245.1 | -
L-ribulose-phosphate 4-epimerase | L-Ribulose 5-phosphate ⇌ D-Xylulose 5-phosphate | cytosol | 5.1.3.4 | WP_008613243.1 | -
3,5-cyclic-nucleotide phosphodiesterase | H2O + Cyclic diguanosine monophosphate → H+ + 5-Phosphoguanylyl(3->5)guanosine | cytosol | - | WP_008610726.1 or WP_008616036.1 | -
2,4-dihydroxyhept-2-ene-1,7-dioic acid aldolase | 2,4-Dihydroxyhept-2-enedioate → Pyruvate + Succinic semialdehyde | cytosol | 4.1.2.52 | - | -
Formyl-CoA Transferase | Formyl-CoA + Oxalate ⇌ Formate + Oxalyl-CoA | cytosol | 2.8.3.16 | WP_008615231.1 | -
Fructose-1-phosphate kinase | ATP + D-Fructose 1-phosphate → ADP + D-Fructose 1,6-bisphosphate + H+ | cytosol | 2.7.1.56 | WP_008615390.1 | -
Glycerol-3-phosphate dehydrogenase (NADP) | Glycerol 3-phosphate + Nicotinamide adenine dinucleotide phosphate ⇌ Dihydroxyacetone phosphate + H+ + Nicotinamide adenine dinucleotide phosphate - reduced | cytosol | 1.1.1.94 | WP_008611737.1 | -
Alkaline phosphatase | Dihydroxyacetone phosphate + H2O → Dihydroxyacetone + Phosphate | cytosol | 3.1.3.2 | WP_008613158.1 | -
Rhamnulose-1-phosphate aldolase | L-Rhamnulose 1-phosphate ⇌ Dihydroxyacetone phosphate + L-Lactaldehyde | cytosol | 4.1.2.19 | - | -
Tagatose-bisphosphate aldolase | D-Tagatose 1,6-biphosphate ⇌ Dihydroxyacetone phosphate + Glyceraldehyde 3-phosphate | cytosol | 4.1.2.40 | - | -
Lactaldehyde dehydrogenase | H2O + L-Lactaldehyde + Nicotinamide adenine dinucleotide → 2 H+ + L-Lactate + Nicotinamide adenine dinucleotide - reduced | cytosol | 1.2.1.22 | WP_008610597.1 or WP_008615241.1 | -
Lacaldehyde reductase (S-propane-1,2-diol forming) | H+ + L-Lactaldehyde + Nicotinamide adenine dinucleotide - reduced ⇌ (S)-Propane-1,2-diol + Nicotinamide adenine dinucleotide | cytosol | 1.1.1.77 | WP_008614768.1 | -
Glycerol-3-phosphatase | Glycerol 3-phosphate + H2O → Glycerol + Phosphate | cytosol | 3.1.3.21 | WP_008613028.1 | -
A-galactosidase (melibiose) | H2O + Melibiose → D-Galactose + D-Glucose | cytosol | 3.2.1.22 | WP_008614297.1 | -
Galactokinase | ATP + D-Galactose ⇌ ADP + Alpha-D-Galactose 1-phosphate + H+ | cytosol | 2.7.1.6 | WP_008616208.1 | -
UDPglucose--hexose-1-phosphate uridylyltransferase | Alpha-D-Galactose 1-phosphate + UDPglucose ⇌ D-Glucose 1-phosphate + UDPgalactose | cytosol | 2.7.7.12 | WP_008616210.1 | -
Phosphoglucomutase | D-Glucose 1-phosphate ⇌ D-Glucose 6-phosphate | cytosol | 5.4.2.5 | WP_008612210.1 or WP_008612412.1 | -
UDPglucose 4-epimerase | UDPglucose ⇌ UDPgalactose | cytosol | 5.1.3.2 | WP_008611034.1 or WP_008611474.1 or WP_008612558.1 or WP_008612921.1 | -
Galactitol-1-phosphate dehydrogenase | Galactitol 1-phosphate + Nicotinamide adenine dinucleotide ⇌ H+ + Nicotinamide adenine dinucleotide - reduced + D-Tagatose 6-phosphate | cytosol | 1.1.1.251, 1.1.1. | - | -
Phosphofructokinase | ATP + D-Tagatose 6-phosphate → ADP + H+ + D-Tagatose 1,6-biphosphate | cytosol | 2.7.1.56 | WP_008614037.1 or WP_008616408.1 | -
Glucuronate isomerase (D-glucuronate) | D-Glucuronate ⇌ D-Fructuronate | cytosol | 5.3.1.12 | WP_008616182.1 | -
Mannonate oxidoreductase | D-Mannonate + Nicotinamide adenine dinucleotide ⇌ D-Fructuronate + H+ + Nicotinamide adenine dinucleotide - reduced | cytosol | 1.1.1.57 | - | -
Glucuronate isomerase (D-galacturonate) | D-Galacturonate ⇌ D-Tagaturonate | cytosol | 5.3.1.12 | WP_008616182.1 | -
Tagaturonate reductase | D-Altronate + Nicotinamide adenine dinucleotide ⇌ H+ + Nicotinamide adenine dinucleotide - reduced + D-Tagaturonate | cytosol | 1.1.1.58 | WP_008616154.1 | -
Hydroxypyruvate isomerase | Hydroxypyruvate ⇌ 2-Hydroxy-3-oxopropanoate | cytosol | 5.3.1.22 | WP_008611868.1 | -
Tartronate semialdehyde reductase | 2-Hydroxy-3-oxopropanoate + H+ + Nicotinamide adenine dinucleotide - reduced ⇌ (R)-Glycerate + Nicotinamide adenine dinucleotide | cytosol | 1.1.1.60 | - | -
Hydroxypyruvate reductase (NADH) | H+ + Hydroxypyruvate + Nicotinamide adenine dinucleotide - reduced → (R)-Glycerate + Nicotinamide adenine dinucleotide | cytosol | 1.1.1.81 | WP_008614801.1 or WP_008616405.1 | -
Ketoinositol reductase | Myo-Inositol + Nicotinamide adenine dinucleotide phosphate ⇌ H+ + Nicotinamide adenine dinucleotide phosphate - reduced + 2-Inosose | cytosol | - | WP_008613012.1 | -
B-galactosidase | H2O + Lactose → D-Galactose + D-Glucose | cytosol | 3.2.1.23 | WP_008613904.1 or WP_008616313.1 or WP_008616338.1 | -
B-galactosidase | H2O + Lactose → D-Galactose + D-Glucose | periplasm | 3.2.1.23 | WP_008613904.1 | -
Maltodextrin glucosidase (maltoheptaose) | H2O + Maltoheptaose → D-Glucose + Maltohexaose | cytosol | 3.2.1.20 | WP_008614297.1 | -
Maltodextrin glucosidase (maltohexaose) | H2O + Maltohexaose → D-Glucose + Maltopentaose | cytosol | 3.2.1.20 | WP_008614297.1 | -
Maltodextrin glucosidase (maltopentaose) | H2O + Maltopentaose → D-Glucose + Maltotetraose | cytosol | 3.2.1.74 | WP_008614297.1 | -
Maltodextrin glucosidase (maltotetraose) | H2O + Maltotetraose → D-Glucose + Maltotriose | cytosol | - | WP_008610692.1 or WP_008614297.1 | -
Maltodextrin glucosidase (maltotriose) | H2O + Maltotriose → D-Glucose + Maltose | cytosol | 3.2.1.20 | WP_008610692.1 or WP_008614297.1 | -
Methylmalonyl-CoA mutase | Succinyl-CoA → (S)-Methylmalonyl-CoA | cytosol | - | WP_008612654.1 | -
Methylmalonyl-CoA decarboxylase | H+ + (S)-Methylmalonyl-CoA → CO2 + Propanoyl-CoA | cytosol | 4.1.1.9 | - | -
Methylmalonyl-CoA epimerase | (R)-Methylmalonyl-CoA ⇌ (S)-Methylmalonyl-CoA | cytosol | 5.1.99.1 | WP_008611406.1 | -
Methylmalonyl-CoA mutase | Succinyl-CoA → (R)-Methylmalonyl-CoA | cytosol | 5.4.99.2 | WP_008612654.1 | -
D-mannonate hydrolyase | D-Mannonate → 2-Dehydro-3-deoxy-D-gluconate + H2O | cytosol | 4.2.1.8 | WP_008616184.1 | -
Phosphoglycolate phosphatase | 2-Phosphoglycolate + H2O → Glycolate + Phosphate | cytosol | 3.1.3.18 | WP_008612545.1 | -
Phosphomannomutase | D-Mannose 1-phosphate ⇌ D-Mannose 6-phosphate | cytosol | 5.4.2.8 | WP_008615000.1 or WP_008615976.1 | -
Mannose 6-phosphate phosphatase | H2O + D-Mannose 6-phosphate → D-Mannose + Phosphate | cytosol | - | WP_008613028.1 | -
Hexokinase (D-mannose:ATP) | ATP + D-Mannose → ADP + H+ + D-Mannose 6-phosphate | cytosol | 2.7.1.7 | - | -
L-rhamnose isomerase | L-Rhamnose ⇌ L-Rhamnulose | cytosol | 5.3.1.14 | WP_008612676.1 | -
Rhamnulokinase | ATP + L-Rhamnulose → ADP + H+ + L-Rhamnulose 1-phosphate | cytosol | 2.7.1.5 | - | -
Trehalose-6-phosphate hydrolase | H2O + Alpha,alpha'-Trehalose 6-phosphate → D-Glucose 6-phosphate + D-Glucose | cytosol | 3.2.1.93 | WP_008610683.1 | -
Xylose isomerase | D-Xylose ⇌ D-Xylulose | cytosol | 5.3.1.5 | WP_008613866.1 | -
Xylulokinase | ATP + D-Xylulose → ADP + H+ + D-Xylulose 5-phosphate | cytosol | 2.7.1.17 | WP_008612675.1 or WP_008613245.1 or WP_008613864.1 | -
L-xylulokinase | ATP + L-Xylulose → ADP + H+ + L-Xylulose 5-phosphate | cytosol | 2.7.1.53 | WP_008613245.1 | -
L-xylulose 5-phosphate 3-epimerase | L-Xylulose 5-phosphate → L-Ribulose 5-phosphate | cytosol | 5.1.3.22 | WP_008613243.1 | -
Ribose 5-phosphate phosphatase | H2O + Alpha-D-Ribose 5-phosphate → Phosphate + D-Ribose | cytosol | - | WP_008613028.1 | -
Ribokinase | ATP + D-Ribose → ADP + H+ + Alpha-D-Ribose 5-phosphate | cytosol | 2.7.1.15 | WP_008615392.1 | -

Genes: WP_008611265.1, WP_008612862.1, WP_008614079.1, WP_008614097.1, WP_008612495.1, WP_008610597.1, WP_008611456.1, WP_008611753.1, WP_008614768.1, WP_008614792.1, WP_008613158.1, WP_008616152.1, WP_008612079.1, WP_008613241.1, WP_008610726.1, WP_008616036.1, WP_040880293.1, WP_008613028.1, WP_008615231.1, WP_008615390.1, WP_008611737.1, WP_008613119.1, WP_008615446.1, WP_008616208.1, WP_008614297.1, WP_008615039.1, WP_008616182.1, WP_008611169.1, WP_008616386.1, WP_008611868.1, WP_008614801.1, WP_008616405.1, WP_008613012.1, WP_008613904.1, WP_008616313.1, WP_008616338.1, WP_008615241.1, WP_008612943.1, WP_008613491.1, WP_008614868.1, WP_008610692.1, WP_008611406.1, WP_008612654.1, WP_008616184.1, WP_008614037.1, WP_008616408.1, WP_008612545.1, WP_008612210.1, WP_008612412.1, WP_008615000.1, WP_008615976.1, WP_008614645.1, WP_008614644.1, WP_008615392.1, WP_008613245.1, WP_008613243.1, WP_008612676.1, WP_008616154.1, WP_008610683.1, WP_008611034.1, WP_008611474.1, WP_008612558.1, WP_008612921.1, WP_008616210.1, WP_008613866.1, WP_008612675.1, WP_008613864.1